Organism: Triticum dicoccoides
Source: MapMan bin assignment (PLAZA 5.0)

Large ribosomal subunit proteome (81):
TRIDC5AG002220, TRIDC7AG062450, TRIDC7BG055990, LOC119320152, LOC119317969, TRIDC3AG061110, TRIDC1BG041580, TRIDC4AG025890, TRIDC5AG067040, TRIDC3AG032240, TRIDC4AG059920, TRIDC3AG035980, TRIDC2AG027620, LOC119311149, TRIDC7BG029850, TRIDC7BG066890, TRIDC6AG029050, LOC119276804, TRIDC5BG015700, TRIDC3AG040510, TRIDC2BG048420, TRIDC1AG036560, TRIDC6BG019500, LOC119270140, TRIDC3AG049830,
LOC119362316, TRIDC6BG006490, LOC119323062, TRIDC2AG035250, TRIDC3BG073900, TRIDC6BG055920, TRIDC7BG017740, TRIDC4BG035770, TRIDC2AG010260, TRIDC5AG042080, LOC119323002, TRIDC4BG024770, TRIDC4BG058400, TRIDC5BG045300, TRIDC4AG014320, TRIDC2BG038920, TRIDC4AG060170, TRIDC4BG002940, TRIDC3AG026800, TRIDC3BG038650, TRIDC6AG013650, TRIDC4AG060330, LOC119337401, LOC119349621, TRIDC1AG063660,
LOC119312606, TRIDC3BG079190, TRIDC3AG034200, LOC119296078, LOC119312453, TRIDC4AG021240, LOC119275876, LOC119304117, TRIDC6AG059630, TRIDC4BG026930, TRIDC4BG058000, TRIDC6BG070600, LOC119331178, TRIDC2AG008330, TRIDC7AG030420, LOC119291178, TRIDC4AG008560, TRIDC4AG060230, TRIDC6AG037400, TRIDC3AG047810, TRIDC5AG060960, TRIDC4BG026100, TRIDC7BG050140, TRIDC3BG040330, TRIDC6AG028580,
TRIDC3BG073920, TRIDC5BG041290, LOC119278204, TRIDC7AG035040, LOC119292569, LOC119304137

Small ribosomal subunit proteome (85):
LOC119274502, LOC119275038, LOC119284793, LOC119285480, LOC119285986, LOC119291136, LOC119291368, LOC119293555, LOC119295897, LOC119301195, LOC119302263, LOC119303289, LOC119303368, LOC119312815, LOC119315204, LOC119316222, LOC119316546, LOC119323490, LOC119324962, LOC119329684, LOC119334601, LOC119335267, LOC119355387, TRIDC1AG020800, TRIDC1BG067090,
TRIDC2AG008320, TRIDC2AG010250, TRIDC2AG014150, TRIDC2AG035190, TRIDC2BG035370, TRIDC2BG038910, TRIDC2BG041650, TRIDC2BG048350, TRIDC2BG050090, TRIDC2BG066970, TRIDC2BG091190, TRIDC3AG016040, TRIDC3AG040040, TRIDC3AG043300, TRIDC3AG043310, TRIDC3AG060970, TRIDC3AG061140, TRIDC3AG064770, TRIDC3AG071610, TRIDC3BG000490, TRIDC3BG000680, TRIDC3BG045280, TRIDC3BG079180, TRIDC4AG003350, TRIDC4AG020410,
TRIDC4AG022210, TRIDC4AG025900, TRIDC4AG042390, TRIDC4AG051700, TRIDC4AG060000, TRIDC4AG060200, TRIDC4AG060240, TRIDC4AG060320, TRIDC4AG060410, TRIDC4AG067640, TRIDC4BG002930, TRIDC4BG006590, TRIDC4BG034300, TRIDC5AG002230, TRIDC5BG009360, TRIDC5BG009370, TRIDC5BG029910, TRIDC5BG079020, TRIDC5BG079410, TRIDC6AG029040, TRIDC6BG004560, TRIDC6BG056100, TRIDC6BG056790, TRIDC6BG057310, TRIDC7AG000970,
TRIDC7AG002770, TRIDC7AG029620, TRIDC7AG039710, TRIDC7AG039770, TRIDC7AG048970, TRIDC7AG060750, TRIDC7BG013650, TRIDC7BG017800, TRIDC7BG032640, TRIDC7BG035330

Proteins (24):
LOC119278164, LOC119323571, LOC119329643, TRIDC1AG011810, TRIDC1AG038820, TRIDC1AG040130, TRIDC1BG042030, TRIDC1BG044030, TRIDC1BG045590, TRIDC2AG040720, TRIDC2AG050610, TRIDC2AG067440, TRIDC2BG043700, TRIDC3AG022960, TRIDC3BG068800, TRIDC4AG031020, TRIDC4AG048490, TRIDC5AG045350, TRIDC5AG053670, TRIDC5BG062120, TRIDC5BG082550, TRIDC6AG031320, TRIDC6AG034430, TRIDC7AG066140

MapMan bin: Protein biosynthesis > organelle machinery > plastidial ribosome
Identifier: 17.7.2
Parent bin: Protein biosynthesis > organelle machinery
Child terms with annotated genes: Protein biosynthesis > organelle machinery > plastidial ribosome > large ribosomal subunit proteome (81); Protein biosynthesis > organelle machinery > plastidial ribosome > small ribosomal subunit proteome (85); Protein biosynthesis > organelle machinery > plastidial ribosome > plastidial ribosome-associated proteins (24)
